# Chloroalkane and chloroalkene degradation - Schaalia meyeri
KEGG pathway amy00625
Organism: Schaalia meyeri (Prokaryotes > Bacteria > Actinomycetota > Schaalia)
Projected from a reference pathway through KEGG orthologs, so not all of it need apply to this organism.
Class: Metabolism > Xenobiotics biodegradation and metabolism

Reactions:
1,2-Dichloroethane => 2-Chloroethanol. 1,2-Dichloroethane + H2O <=> 2-Chloroethanol + Hydrochloric acid (R05284, EC 3.8.1.5). Catalysed by haloalkane dehalogenase: ADJ76_06935.
trans-1,3-Dichloropropene => trans-3-Chloro-2-propene-1-ol. trans-1,3-Dichloropropene + H2O <=> trans-3-Chloro-2-propene-1-ol + Hydrochloric acid (R05367, EC 3.8.1.5). Catalysed by haloalkane dehalogenase: ADJ76_06935.
cis-1,3-Dichloropropene => cis-3-Chloro-2-propene-1-ol. cis-1,3-Dichloropropene + H2O <=> cis-3-Chloro-2-propene-1-ol + Hydrochloric acid (R05368, EC 3.8.1.5). Catalysed by haloalkane dehalogenase: ADJ76_06935.
